Organism: Chara braunii

Inferred computationally, by protein orthology, from the curated rice pathway; names of forms and residue numbers follow that pathway's proteins.

Steps (the source gives no order):

(1) 3-methyl-2-oxobutanoate hydroxymethyltransferase
Inputs: 5,10-methylene-THF + KIV + H2O
Outputs: 2-dehydropantoate + THF
Compartment: cytosol
Catalysed by: CBR_g45417, 3-methyl-2-oxobutanoate hydroxymethyltransferase activity (EC 2.1.2.11)
Where:
  5,10-methylene-THF = (6R)-5,10-methylenetetrahydrofolic acid
  KIV = 3-methyl-2-oxobutanoate
  2-dehydropantoate = 2-dehydropantoic acid
  THF = (6S)-5,6,7,8-tetrahydrofolate(2-)

(2) Pantoate--beta-alanine ligase
Inputs: L-pantoate + b-Ala + ATP
Outputs: PanK + PPi + AMP
Compartment: cytosol
Catalysed by: CBR_g41676, pantoate-beta-alanine ligase activity (EC 6.3.2.1)
Where:
  L-pantoate = (R)-pantoate
  b-Ala = beta-alanine zwitterion
  PanK = (R)-pantothenate
Leads on, in another pathway, to: Pantothenate kinase

Members (2): CBR_g41676, CBR_g45417

Pathway: Pantothenate biosynthesis II
Plant Reactome R-CBA-1119544; GO: pantothenate biosynthetic process (GO:0015940)

Part of: Cofactor biosyntheses